# AA23G00017 targets

Organism: Aethionema arabicum
Source: PlantRegMap
Method: promoter scan with the factor's binding motif, no further support

Genes with the motif in their promoter (394):
AA21G00401, AA19G00247, AA102G00313, AA279G00003, AA27G00215, AA93G00045, AA62G00062, AA56G00092, AA40G00210, AA89G00013, AA41G00004, AA40G00630, AA123G00161, AA625G00003, AA54G00164, AA40G00566, AA13G00137, AA60G00010, AA53G00658, AA39G00463, AA10G00013, AA39G00521, AA22G00015, AA32G00874, AA1G00156,
AA30G00338, AA124G00001, AA2G00180, AA35G00041, AA18G00138, AA15G00088, AA32G00077, AA32G00614, AA48G00032, AA311G00006, AA39G00656, AA10G00012, AA570G00001, AA345G00003, AA140G00001, AA32G01049, AA39G00028, AA59G00017, AA3G00250, AA150G00007, AA6G00275, AA40G00605, AA54G00165, AA10G00390, AA22G00062,
AA40G00458, AA17G00013, AA32G00248, AA271G00007, AA29G00131, AA2G00097, AA168G00007, AA4G00327, AA21G00542, AA54G00166, AA303G00005, AA61G00662, AA710G00002, AA43G00105, AA53G00207, AA1G00025, AA52G00020, AA42G00032, AA118G00030, AA171G00004, AA20G00110, AA39G00671, AA42G00014, AA2G00144, AA26G00314,
AA123G00097, AA32G00009, AA40G00205, AA76G00010, AA21G00153, AA82G00018, AA361G00003, AA38G00022, AA386G00002, AA21G00544, AA61G00375, AA32G01085, AA37G00028, AA31G00375, AA20G00109, AA168G00019, AA49G00038, AA57G00144, AA65G00171, AA65G00195, AA39G00026, AA60G00206, AA2G00082, AA20G00105, AA53G00394,
AA1G00145, AA337G00004, AA6G00282, AA255G00003, AA31G00746, AA93G00075, AA123G00068, AA23G00020, AA32G00746, AA51G00033, AA3G00222, AA31G00257, AA31G00266, AA65G00004, AA32G00093, AA272G00001, AA2236G00001, AA39G00462, AA31G00403, AA65G00243, AA42G00046, AA4G00129, AA19G00476, AA1755G00001, AA89G00032,
AA27G00021, AA246G00001, AA1980G00002, AA87G00379, AA447G00001, AA31G00246, AA39G00548, AA53G00419, AA87G00380, AA21G00351, AA7G00047, AA369G00004, AA30G00086, AA31G00015, AA9G00087, AA190G00006, AA56G00073, AA547G00002, AA39G00283, AA15G00076, AA53G00347, AA97G00017, AA26G00486, AA68G00035, AA54G00344,
AA26G00454, AA31G00570, AA1024G00002, AA1G00070, AA53G01250, AA61G00451, AA32G00411, AA32G01236, AA61G00143, AA99G00017, AA32G00593, AA40G00086, AA21G00325, AA40G00280, AA53G00576, AA54G00191, AA31G00311, AA175G00001, AA26G00188, AA53G01267, AA12G00011, AA13G00053, AA31G00699, AA57G00184, AA93G00266,
AA74G00015, AA21G00124, AA90G00041, AA16G00066, AA53G01424, AA19G00340, AA3G00227, AA448G00001, AA21G00408, AA35G00023, AA13G00092, AA46G00071, AA54G00374, AA61G00492, AA6G00269, AA26G00078, AA10G00296, AA68G00036, AA62G00008, AA123G00124, AA14G00047, AA70G00006, AA30G00378, AA39G00801, AA18G00233,
AA1G00125, AA53G00622, AA26G00685, AA19G00308, AA44G00280, AA136G00012, AA41G00040, AA53G00237, AA7G00001, AA79G00009, AA2G00228, AA54G00170, AA31G00571, AA53G01102, AA79G00004, AA25G00030, AA31G00609, AA19G00419, AA123G00101, AA8G00185, AA93G00249, AA6G00263, AA154G00006, AA32G00730, AA447G00002,
AA34G00006, AA46G00050, AA18G00230, AA230G00002, AA79G00016, AA39G00543, AA33G00132, AA30G00051, AA29G00138, AA19G00429, AA90G00048, AA19G00177, AA161G00012, AA21G00103, AA62G00051, AA163G00001, AA128G00012, AA21G00495, AA61G00032, AA33G00302, AA54G00163, AA33G00004, AA8G00263, AA40G00085, AA888G00001,
AA154G00011, AA98G00006, AA20G00107, AA40G00206, AA8G00342, AA18G00029, AA14G00037, AA81G00018, AA15G00062, AA69G00022, AA20G00065, AA10G00473, AA2G00079, AA12G00006, AA162G00003, AA163G00007, AA303G00004, AA3G00087, AA41G00027, AA44G00544, AA23G00074, AA5G00090, AA54G00192, AA100G00010, AA26G00248,
AA26G00037, AA43G00082, AA30G00001, AA10G00270, AA108G00009, AA13G00078, AA55G00018, AA31G00131, AA224G00008, AA2G00196, AA2G00208, AA21G00192, AA87G00384, AA54G00047, AA858G00005, AA19G00216, AA819G00003, AA32G00590, AA67G00022, AA19G00331, AA53G00601, AA23G00102, AA1G00026, AA40G00256, AA44G00225,
AA54G00157, AA82G00009, AA44G00499, AA29G00156, AA39G00534, AA91G00006, AA129G00012, AA53G00707, AA103G00011, AA32G00723, AA39G00094, AA61G00226, AA27G00017, AA18G00050, AA53G00647, AA26G00056, AA168G00022, AA19G00229, AA21G00181, AA20G00099, AA61G00102, AA4G00128, AA23G00013, AA6G00274, AA12G00047,
AA102G00110, AA800G00001, AA20G00108, AA114G00011, AA16G00009, AA2G00227, AA89G00057, AA65G00074, AA123G00020, AA60G00163, AA26G00323, AA41G00049, AA503G00005, AA8G00186, AA31G00297, AA32G00027, AA12G00090, AA31G00853, AA504G00002, AA61G00452, AA26G00119, AA54G00065, AA93G00081, AA53G00405, AA60G00137,
AA65G00346, AA30G00143, AA394G00008, AA231G00004, AA106G00015, AA39G00315, AA351G00003, AA3G00003, AA2G00216, AA17G00006, AA61G00332, AA136G00011, AA122G00012, AA168G00027, AA26G00320, AA33G00139, AA61G00676, AA17G00007, AA42G00048, AA131G00058, AA32G00299, AA19G00313, AA16G00119, AA93G00116, AA53G00608,
AA8G00334, AA29G00181, AA53G00607, AA130G00008, AA4G00144, AA47G00019, AA29G00139, AA7G00048, AA32G00684, AA12G00027, AA32G01057, AA18G00111, AA53G00910, AA310G00003, AA40G00277, AA44G00518, AA46G00032, AA39G00391, AA3G00135
